A KEGG organism pathway
Organism: Methylomonas paludis (Prokaryotes > Bacteria > other Gammaproteobacteria > Methylomonas)
Projected from a reference pathway through KEGG orthologs, so not all of it need apply to this organism.

## Reaction sequence 1 (genes listed for only part of it)
(1) Pyruvate => (R)-2-Methylmalate. Reaction R07399. No gene is listed for this step.
(2) (R)-2-Methylmalate <=> 2-Methylmaleate. (R)-2-Methylmalate <=> 2-Methylmaleate + H2O (R03896, EC 4.2.1.35). Catalysed by 3-isopropylmalate/(R)-2-methylmalate dehydratase large subunit: leuC (KEF85_00755); 3-isopropylmalate/(R)-2-methylmalate dehydratase small subunit: leuD (KEF85_00750).
(3) 2-Methylmaleate <=> D-erythro-3-Methylmalate. 2-Methylmaleate + H2O <=> D-erythro-3-Methylmalate (R03898, EC 4.2.1.35). Catalysed by 3-isopropylmalate/(R)-2-methylmalate dehydratase large subunit: leuC; 3-isopropylmalate/(R)-2-methylmalate dehydratase small subunit: leuD.
(4) D-erythro-3-Methylmalate <=> 2-Oxobutanoate. 2-Oxobutanoate + CO2 + NADH + H+ <=> D-erythro-3-Methylmalate + NAD+ (R00994, EC 1.1.1.85). Catalysed by 3-isopropylmalate dehydrogenase: leuB (KEF85_00745).

## Further reactions
* Pyruvate => (S)-2-Acetolactate. (S)-2-Acetolactate + CO2 <=> 2 Pyruvate (R00226, EC 2.2.1.6). Catalysed by acetolactate synthase I/II/III large subunit: KEF85_01865, KEF85_09280; acetolactate synthase I/III small subunit: ilvN (KEF85_01860).
* Propanoyl-CoA + Glyoxylate <=> L-erythro-3-Methylmalyl-CoA (R00934, EC 4.1.3.24). Catalysed by malyl-CoA/(S)-citramalyl-CoA lyase: KEF85_03350.
* Itaconate <=> Itaconyl-CoA. ATP + Itaconate + CoA <=> ADP + Orthophosphate + Itaconyl-CoA (R02404, EC 6.2.1.5). Catalysed by succinyl-CoA synthetase alpha subunit: sucD (KEF85_02135); succinyl-CoA synthetase beta subunit: sucC (KEF85_02130).
* (3S)-Citramalyl-CoA <=> Pyruvate. (3S)-Citramalyl-CoA <=> Acetyl-CoA + Pyruvate (R00237, EC 4.1.3.25). Catalysed by malyl-CoA/(S)-citramalyl-CoA lyase: KEF85_03350.

This pathway is C5-Branched dibasic acid metabolism - Methylomonas paludis.
KEGG pathway mpad00660
Class: Metabolism > Carbohydrate metabolism
